Regulon: Tp6g26930 targets
Species: Thellungiella parvula
Database: PlantRegMap
Method: promoter scan with the factor's binding motif, no further support

Genes with the motif in their promoter (244):
Tp1g02980, Tp1g03580, Tp1g03590, Tp1g05140, Tp1g06130, Tp1g06900, Tp1g07060, Tp1g07740, Tp1g08870, Tp1g09600, Tp1g10070, Tp1g11700, Tp1g13940, Tp1g15100, Tp1g15320, Tp1g15400, Tp1g17800, Tp1g17810, Tp1g18430, Tp1g18660, Tp1g20990, Tp1g21840, Tp1g23120, Tp1g23400, Tp1g23720,
Tp1g26250, Tp1g26520, Tp1g26950, Tp1g26980, Tp1g26990, Tp1g27390, Tp1g29800, Tp1g30470, Tp1g34020, Tp1g35060, Tp1g35690, Tp1g36610, Tp1g37370, Tp1g41150, Tp1g41300, Tp2g00930, Tp2g01700, Tp2g03520, Tp2g03600, Tp2g03810, Tp2g04030, Tp2g05130, Tp2g05870, Tp2g06890, Tp2g06990,
Tp2g08320, Tp2g08750, Tp2g10660, Tp2g10970, Tp2g12740, Tp2g13530, Tp2g15470, Tp2g17170, Tp2g19100, Tp2g19990, Tp2g24620, Tp2g25140, Tp2g25950, Tp2g25960, Tp2g26300, Tp2g26880, Tp3g00080, Tp3g00590, Tp3g00780, Tp3g01480, Tp3g01660, Tp3g01930, Tp3g02040, Tp3g02090, Tp3g04770,
Tp3g05280, Tp3g06260, Tp3g07190, Tp3g07280, Tp3g10900, Tp3g11490, Tp3g11720, Tp3g13760, Tp3g15470, Tp3g15780, Tp3g15890, Tp3g16490, Tp3g16500, Tp3g17320, Tp3g17540, Tp3g18290, Tp3g18420, Tp3g19380, Tp3g19630, Tp3g20120, Tp3g20580, Tp3g22960, Tp3g27310, Tp3g30720, Tp3g32390,
Tp3g32810, Tp3g33530, Tp3g33920, Tp4g00080, Tp4g04200, Tp4g09380, Tp4g10510, Tp4g12300, Tp4g12310, Tp4g12580, Tp4g13030, Tp4g13320, Tp4g13600, Tp4g13870, Tp4g14030, Tp4g14220, Tp4g14240, Tp4g15440, Tp4g15680, Tp4g15730, Tp4g17670, Tp4g18710, Tp4g18900, Tp4g20350, Tp4g20880,
Tp4g21710, Tp4g22260, Tp4g24620, Tp4g25620, Tp4g27090, Tp4g27970, Tp4g28820, Tp4g29830, Tp4g29950, Tp4g29960, Tp4g30030, Tp5g01170, Tp5g03690, Tp5g04360, Tp5g04390, Tp5g05110, Tp5g05830, Tp5g06440, Tp5g06600, Tp5g08070, Tp5g08460, Tp5g09500, Tp5g10070, Tp5g10420, Tp5g10490,
Tp5g10680, Tp5g13640, Tp5g13930, Tp5g15590, Tp5g16590, Tp5g16640, Tp5g18070, Tp5g18210, Tp5g19250, Tp5g20500, Tp5g20840, Tp5g23620, Tp5g26000, Tp5g26170, Tp5g28200, Tp5g29140, Tp5g29150, Tp5g30450, Tp5g30790, Tp5g31330, Tp5g32450, Tp5g32710, Tp5g33690, Tp5g33830, Tp6g03540,
Tp6g04170, Tp6g04870, Tp6g06230, Tp6g07260, Tp6g08070, Tp6g11130, Tp6g12270, Tp6g12780, Tp6g13510, Tp6g13590, Tp6g13600, Tp6g14350, Tp6g14600, Tp6g15680, Tp6g19030, Tp6g19060, Tp6g19470, Tp6g20390, Tp6g20420, Tp6g21190, Tp6g22370, Tp6g22680, Tp6g24380, Tp6g24840, Tp6g25640,
Tp6g27280, Tp6g31500, Tp6g32030, Tp6g34190, Tp6g34220, Tp6g34390, Tp6g36990, Tp6g37820, Tp6g40010, Tp6g40740, Tp7g01470, Tp7g03810, Tp7g11870, Tp7g12750, Tp7g16220, Tp7g16730, Tp7g17030, Tp7g18310, Tp7g18410, Tp7g18480, Tp7g18490, Tp7g20010, Tp7g22940, Tp7g23110, Tp7g23500,
Tp7g23980, Tp7g24750, Tp7g25100, Tp7g25770, Tp7g26360, Tp7g26680, Tp7g27740, Tp7g29390, Tp7g29790, Tp7g30180, Tp7g30940, Tp7g31670, Tp7g33640, Tp7g34460, Tp7g34730, Tp7g35410, Tp7g35500, Tp7g35890, Tp7g36640
